Bacillus velezensis AP183

Carbohydrate-active enzymes of this genome, by CAZy family (locus or protein name [GenBank protein]).
Taxonomy ID: 492670
Lineage: cellular organisms; Bacteria; Bacillati; Bacillota; Bacilli; Caryophanales; Bacillaceae; Bacillus; Bacillus subtilis group; Bacillus amyloliquefaciens group
Glycoside Hydrolases (GH) in 41 proteins; GlycosylTransferases (GT) in 42 proteins; Polysaccharide Lyases (PL) in 3 proteins; Carbohydrate Esterases (CE) in 8 proteins; Auxiliary Activitys (AA) in 1 proteins; Carbohydrate-Binding Modules (CBM) in 18 proteins

GH1
  RZ52_06075 (LacG) [AWK45732.1]
  RZ52_18645 [AWK48047.1]
  RZ52_09770 [AWK46428.1]
  RZ52_18865 [AWK48090.1]
GH3
  RZ52_00995 [AWK44812.1]
GH4
  RZ52_04095 [AWK45380.1]
  RZ52_18570 [AWK48033.1]
  RZ52_14210 [AWK47246.1]
GH5+CBM3
  RZ52_09125 [AWK46308.1]
GH11
  RZ52_17585 [AWK47849.1]
GH13
  RZ52_03915 (TreC) [AWK45346.1]
  RZ52_01460 [AWK44897.1]
  RZ52_14790 [AWK47328.1]
GH13+CBM26
  RZ52_01550 [AWK44914.1]
GH16
  RZ52_18785 [AWK48075.1]
GH18
  RZ52_06795 [AWK45868.1]
GH23
  RZ52_05810 [AWK45685.1]
  RZ52_09520 [AWK46381.1]
GH26
  RZ52_18660 [AWK48050.1]
GH30
  RZ52_09145 [AWK46312.1]
  RZ52_09765 [AWK46427.1]
GH32
  RZ52_16585 [AWK47659.1]
  RZ52_19515 [AWK48408.1]
  RZ52_18335 [AWK47991.1]
GH43
  RZ52_13520 [AWK47119.1]
  RZ52_18900 [AWK48097.1]
GH43+CBM6
  RZ52_09150 [AWK46313.1]
GH43+CBM91
  RZ52_08710 [AWK46233.1]
GH46
  RZ52_15515 [AWK47462.1]
GH51
  RZ52_13370 [AWK47092.1]
  RZ52_13475 [AWK47111.1]
GH53
  RZ52_06045 [AWK45726.1]
GH68
  RZ52_19510 [AWK48205.1]
GH73
  RZ52_17140 [AWK47766.1]
  RZ52_14670 [AWK47308.1]
  RZ52_10335 [AWK46532.1]
GH126
  RZ52_02160 [AWK45029.1]
GH171
  RZ52_00990 [AWK44811.1]
GHnc
  RZ52_04110 [AWK45383.1]
GT1
  RZ52_02920 [AWK45164.1]
  RZ52_06145 [AWK48293.1]
  RZ52_09675 [AWK46410.1]
GT2
  RZ52_06490 [AWK45811.1]
  RZ52_02175 [AWK45032.1]
  RZ52_06360 [AWK45785.1]
  RZ52_03715 [AWK45308.1]
  RZ52_04265 [AWK45412.1]
  RZ52_03680 [AWK45301.1]
  RZ52_16480 [AWK47643.1]
  RZ52_17040 [AWK47746.1]
  RZ52_16465 [AWK47640.1]
  RZ52_17120 [AWK47762.1]
  RZ52_09885 [AWK46451.1]
  RZ52_18305 [AWK48392.1]
  RZ52_17165 [AWK47770.1]
  RZ52_16455 [AWK47638.1]
  RZ52_18275 [AWK47981.1]
GT4
  RZ52_17060 [AWK47750.1]
  RZ52_19455 [AWK48196.1]
  RZ52_10725 (BshA) [AWK46605.1]
  RZ52_16485 [AWK47644.1]
  RZ52_10290 [AWK46523.1]
  RZ52_19440 [AWK48193.1]
  RZ52_16475 [AWK47642.1]
  RZ52_17035 [AWK47745.1]
GT8
  RZ52_18520 [AWK48024.1]
GT26
  RZ52_17130 [AWK47764.1]
GT28
  RZ52_07570 (MurG) [AWK46015.1]
  RZ52_10165 [AWK46500.1]
GT51
  RZ52_05160 [AWK45561.1]
  RZ52_14915 [AWK47349.1]
  RZ52_18030 [AWK47933.1]
  RZ52_10655 [AWK46591.1]
GT119
  RZ52_18370 [AWK47998.1]
  RZ52_07565 [AWK46014.1]
  RZ52_17535 (FtsW) [AWK47840.1]
  RZ52_07385 [AWK45979.1]
GT122
  RZ52_16470 [AWK47641.1]
GTnc
  RZ52_03685 [AWK45302.1]
  RZ52_03675 [AWK45300.1]
  RZ52_18245 [AWK47975.1]
PL1
  RZ52_03765 [AWK45316.1]
  RZ52_18850 [AWK48087.1]
PL9
  RZ52_16885 [AWK47716.1]
CE4
  RZ52_00875 (PdaB) [AWK44801.1]
  RZ52_04020 (PdaA) [AWK45366.1]
  RZ52_04915 [AWK45513.1]
  RZ52_08310 [AWK46157.1]
  RZ52_12455 [AWK46936.1]
CE7
  RZ52_01620 [AWK44928.1]
CE9
  RZ52_16780 (NagA) [AWK47695.1]
CE14
  RZ52_10730 (Bshb1) [AWK46606.1]
AA10
  RZ52_08830 [AWK46253.1]
CBM50
  RZ52_06785 [AWK45866.1]
  RZ52_06320 [AWK45777.1]
  RZ52_06790 [AWK45867.1]
  RZ52_06230 [AWK45762.1]
  RZ52_13025 [AWK47030.1]
  RZ52_06930 [AWK48298.1]
  RZ52_13165 [AWK47056.1]
  RZ52_10995 [AWK46656.1]
CBM50+CBM50
  RZ52_04810 [AWK45494.1]
  RZ52_09550 [AWK46386.1]
CBM50+CBM50+CBM50+CBM50
  RZ52_09670 [AWK46409.1]
CBM50+CBM50+CBM50+CBM50+CBM50
  RZ52_04785 [AWK45489.1]
CBM50+CBM50+GH18
  RZ52_06540 [AWK45821.1]
  RZ52_00115 [AWK44663.1]